One subsystem of Flavobacterium_frigidarium_S26_bc22_testmultiplegenomes (TheMEMOLab/SalmonMicrobialGenomeAtlas_SMGA), a genome-scale metabolic model of Flavobacterium frigidarium: 3 reactions and 4 genes.
The model file names no subsystems; reactions are grouped by the subsystem or pathway that their identifiers have in BiGG, VMH, KEGG or MetaCyc, so a group may be only a fragment of its pathway.

1. ATP glycerol 3 phosphotransferase, EC 2.7.1.30
   ATP + Glycerol -> H+ + ADP + Glycerol 3-phosphate  (cytosol)
   Genes: Flavobacterium_frigidarium_S26_bc22__testmultiplegenomes.RAST.CDS.2313

2. Glycerol NAD plus oxidoreductase, EC 1.1.1.-, 1.1.1.1, 1.1.1.21
   NAD+ + Glycerol <-> H+ + NADH + D-Glyceraldehyde  (cytosol)
   Genes: Flavobacterium_frigidarium_S26_bc22__testmultiplegenomes.RAST.CDS.1261

3. D Glyceraldehyde NAD plus oxidoreductase, EC 1.2.1.3
   H2O + NAD+ + D-Glyceraldehyde -> 2 H+ + NADH + glyc_R  (cytosol)
   Genes: Flavobacterium_frigidarium_S26_bc22__testmultiplegenomes.RAST.CDS.538 or Flavobacterium_frigidarium_S26_bc22__testmultiplegenomes.RAST.CDS.1950

Genes: Flavobacterium_frigidarium_S26_bc22__testmultiplegenomes.RAST.CDS.2313, Flavobacterium_frigidarium_S26_bc22__testmultiplegenomes.RAST.CDS.1261, Flavobacterium_frigidarium_S26_bc22__testmultiplegenomes.RAST.CDS.538, Flavobacterium_frigidarium_S26_bc22__testmultiplegenomes.RAST.CDS.1950

Subsystem: Glycerolipid metabolism